A KEGG organism pathway
Organism: Streptomyces hundungensis (Prokaryotes > Bacteria > Actinomycetota > Streptomyces)
Derived from the reference map by orthology, which does not show that the pathway is active here.

[Genes]
* secY (DWB77_03198): Protein translocase subunit SecY [K03076]
* secE (DWB77_03238): Protein translocase subunit SecE [K03073]
* secG (DWB77_05799): putative protein-export membrane protein SecG [K03075]
* DWB77_06236: hypothetical protein [K03072]
* DWB77_06237: hypothetical protein [K03074]
* DWB77_06235: hypothetical protein [K03210]
* yidC_1 (DWB77_03908): Membrane protein insertase YidC [K03217]
* yidC_2 (DWB77_04834): Membrane protein insertase YidC [K03217]
* secA (DWB77_04681): Protein translocase subunit SecA [K03070; EC 7.4.2.8]
* ffh (DWB77_02292): Signal recognition particle protein [K03106; EC 3.6.5.4]
* ftsY (DWB77_02298): Signal recognition particle receptor FtsY [K03110]
* DWB77_05599: hypothetical protein [K01551; EC 7.3.2.7, 7.3.-.-]
* tatA_1 (DWB77_04179): Sec-independent protein translocase protein TatA [K03116]
* tatA_2 (DWB77_06121): Sec-independent protein translocase protein TatA [K03116]
* tatB (DWB77_02766): Sec-independent protein translocase protein TatB [K03117]
* tatC (DWB77_06122): Sec-independent protein translocase protein TatC [K03118]
* lepB_1 (DWB77_02279): Signal peptidase I [K03100; EC 3.4.21.89]
* lepB_2 (DWB77_02280): Signal peptidase I [K03100; EC 3.4.21.89]
* lepB_3 (DWB77_02281): Signal peptidase I [K03100; EC 3.4.21.89]
* lepB_4 (DWB77_02282): Signal peptidase I [K03100; EC 3.4.21.89]
* lepB_5 (DWB77_06700): Signal peptidase I [K03100; EC 3.4.21.89]
* lspA (DWB77_05657): Lipoprotein signal peptidase [K03101; EC 3.4.23.36]

The pathway described above: Protein export - Streptomyces hundungensis
KEGG pathway shun03060
Class: Genetic Information Processing > Folding, sorting and degradation
